Biotin biosynthesis in Halobacillus dabanensis

Class: Cofactor biosynthesis. Proteins placed by automatic annotation (unreviewed entries).

Sub-pathway: biotin from 7,8-diaminononanoate
Step 2 of 2: biotin synthase (EC 2.8.1.6). Genes: bioB (SAMN04487936_101438, A0A1I3PTA0)
  (4R,5S)-dethiobiotin + (sulfur carrier)-SH + 2 reduced [2Fe-2S]-[ferredoxin] + 2 S-adenosyl-L-methionine = (sulfur carrier)-H + biotin + 2 5'-deoxyadenosine + 2 L-methionine + 2 oxidized [2Fe-2S]-[ferredoxin] [RHEA:22060]

Not placed at a step:
Member: 8-amino-7-oxononanoate synthase (EC 2.3.1.47). Genes: SAMN04487936_110115 (A0A1I3YBI2)
  6-carboxyhexanoyl-[ACP] + L-alanine + H(+) = (8S)-8-amino-7-oxononanoate + holo-[ACP] + CO2 [RHEA:42288]
